Phenylalanine, tyrosine and tryptophan biosynthesis in Brucella canis (strain ATCC 23365 / NCTC 10854)
Subsystem of Path2Models BMID000000140797, a genome-scale metabolic model of Brucella canis (strain ATCC 23365 / NCTC 10854). It holds 34 reactions and 41 genes.
The model assigns no subsystems; reactions are grouped by the KEGG pathway of their KEGG reaction, so a group may be only a fragment of its pathway. Arrows are two-way because the pipeline did not curate directions.

reaction | equation | compartment | EC | gene rule | PMID
MNXR32524_i: L-tyrosine:2-oxoglutarate aminotransferase | 2-oxoglutarate + L-tyrosine zwitterion ⇌ 3-(4-hydroxyphenyl)pyruvate + L-glutamate | intracellular | 2.6.1.1, 2.6.1.5, 2.6.1.57, 2.6.1.9 | BCAN_RS06925 or BCAN_RS02940 or hisC | -
MNXR4402_i: Prephenate:NAD+ oxidoreductase(decarboxylating) | prephenate + NAD(+) ⇌ NADH(2-) + CO(2) + 3-(4-hydroxyphenyl)pyruvate | intracellular | 1.3.1.12, 1.3.1.43, 1.3.1.52 | BCAN_RS09180 | -
MNXR4403_i: Prephenate:NADP+ oxidoreductase(decarboxylating) | CO(2) + 3-(4-hydroxyphenyl)pyruvate + NADPH ⇌ NADP(+) + prephenate | intracellular | 1.3.1.13, 1.3.1.43 | BCAN_RS09180 | -
MNXR55917_i: Shikimate:NADP+ 3-oxidoreductase | H(+) + NADPH + 3-Dehydroshikimate ⇌ NADP(+) + shikimate | intracellular | 1.1.1.25, 1.1.1.282 | BCAN_RS09560 or BCAN_RS10290 or BCAN_RS11935 or MetaCyc_GJ7I_2095_MONOMER or MetaCyc_GJ7I_2242_MONOMER or MetaCyc_GJ7I_2603_MONOMER | -
MNXR8606_i: L-arogenate:NADP+ oxidoreductase | CO(2) + NADPH + L-tyrosine zwitterion ⇌ NADP(+) + L-arogenate(1-) | intracellular | 1.3.1.43, 1.3.1.78, 1.3.1.79 | BCAN_RS09180 | -
MNXR8552_i: L-arogenate hydro-lyase (decarboxylating; L-phenylalanine-forming) | H(+) + L-arogenate(1-) ⇌ CO(2) + H2O + L-phenylalanine | intracellular | 4.2.1.51, 4.2.1.91 | BCAN_RS00190 | -
MNXR3091_i: 1-(2-Carboxyphenylamino)-1-deoxy-D-ribulose-5-phosphate carboxy-lyase(cyclizing) | H(+) + 1-(2-carboxylatophenylamino)-1-deoxy-D-ribulose 5-phosphate(3-) ⇌ CO(2) + H2O + (1S,2R)-1-C-(indol-3-yl)glycerol 3-phosphate(2-) | intracellular | 4.1.1.48 | trpC or MetaCyc_GJ7I_1148_MONOMER | -
MNXR5139_i: L-serine hydro-lyase [adding 1-C-(indol-3-yl)glycerol 3-phosphate; L-tryptophan and glyceraldehyde-3-phosphate-forming] | H2O + D-glyceraldehyde 3-phosphate + L-tryptophan zwitterion ⇌ L-serine + (1S,2R)-1-C-(indol-3-yl)glycerol 3-phosphate(2-) | intracellular | 4.2.1.20 | trpA or trpB or MetaCyc_GJ7I_2134_MONOMER | -
MNXR5141_i: (1S,2R)-1-C-(indol-3-yl)glycerol 3-phosphate D-glyceraldehyde-3-phosphate-lyase | indole + D-glyceraldehyde 3-phosphate ⇌ (1S,2R)-1-C-(indol-3-yl)glycerol 3-phosphate(2-) | intracellular | 4.1.2.8, 4.2.1.20 | trpA or MetaCyc_GJ7I_2132_MONOMER or MetaCyc_GJ7I_2134_MONOMER | -
MNXR5140_i: L-serine hydro-lyase (adding indole; L-tryptophan-forming) | H2O + L-tryptophan zwitterion ⇌ indole + L-serine | intracellular | 4.2.1.122, 4.2.1.20 | trpB or trpA or MetaCyc_GJ7I_2134_MONOMER | -
MNXR4404_i: prephenate hydro-lyase (decarboxylating; phenylpyruvate-forming) | H(+) + prephenate ⇌ CO(2) + H2O + keto-phenylpyruvate | intracellular | 1.3.1.12, 4.2.1.51, 4.2.1.91 | BCAN_RS00190 or MetaCyc_GJ7I_39_MONOMER | -
MNXR7251_i: L-arogenate:NAD+ oxidoreductase | NADH(2-) + CO(2) + L-tyrosine zwitterion ⇌ L-arogenate(1-) + NAD(+) | intracellular | 1.3.1.43, 1.3.1.79 | BCAN_RS09180 or MetaCyc_GJ7I_2014_MONOMER | -
MNXR33976_i: L-arogenate:2-oxoglutarate aminotransferase | 2-oxoglutarate + L-arogenate(1-) ⇌ prephenate + L-glutamate | intracellular | 2.6.1.79 | MetaCyc_GJ7I_1515_MONOMER | -
MNXR32168_i: L-Phenylalanine:2-oxoglutarate aminotransferase | 2-oxoglutarate + L-phenylalanine ⇌ keto-phenylpyruvate + L-glutamate | intracellular | 2.6.1.1, 2.6.1.24, 2.6.1.42, 2.6.1.5, 2.6.1.57, 2.6.1.58, 2.6.1.60, 2.6.1.7, 2.6.1.9 | BCAN_RS02940 or hisC or BCAN_RS06925 or MetaCyc_GJ7I_1515_MONOMER | -
MNXR32743_i: Chorismate pyruvate-lyase (amino-accepting) | H(+) + anthranilate + pyruvate + L-glutamate ⇌ chorismate(2-) + L-glutamine zwitterion | intracellular | 4.1.3.27 | BCAN_RS07270 or MetaCyc_GJ7I_1588_MONOMER | -
MNXR1160_i: 5-O-(1-Carboxyvinyl)-3-phosphoshikimate phosphate-lyase (chorismate-forming) | chorismate(2-) + phosphate ⇌ 5-O-(1-carboxylatovinyl)-3-phosphonatoshikimate | intracellular | 4.2.3.5 | aroC or MetaCyc_GJ7I_428_MONOMER | -
MNXR4464_i: Phosphoenolpyruvate:3-phosphoshikimate 5-O-(1-carboxyvinyl)-transferase | 3-phosphoshikimate + phosphoenolpyruvate ⇌ 5-O-(1-carboxylatovinyl)-3-phosphonatoshikimate + phosphate | intracellular | 2.5.1.19 | aroA or MetaCyc_GJ7I_26_MONOMER | -
MNXR729_i: chorismate pyruvate-lyase (amino-accepting; anthranilate-forming) | H(+) + anthranilate + H2O + pyruvate ⇌ NH4(+) + chorismate(2-) | intracellular | 4.1.3.27 | BCAN_RS07270 | -
MNXR1159_i: Chorismate pyruvatemutase | chorismate(2-) ⇌ prephenate | intracellular | 5.4.99.5 | BCAN_RS08415 or MetaCyc_GJ7I_1842_MONOMER | -
MNXR7121_i: L-phenylalanine:NAD+ oxidoreductase (deaminating) | H2O + NAD(+) + L-phenylalanine ⇌ H(+) + NADH(2-) + NH4(+) + keto-phenylpyruvate | intracellular | 1.4.1.20, 1.4.1.9 | BCAN_RS02940 or BCAN_RS06925 or hisC | -
MNXR56274_i: shikimate:NAD+ 3-oxidoreductase | H(+) + NADH(2-) + 3-Dehydroshikimate ⇌ shikimate + NAD(+) | intracellular | 1.1.1.-, 1.1.1.25, 1.1.1.282 | BCAN_RS09560 or BCAN_RS10290 or BCAN_RS11935 | -
MNXR4842_i: ATP:shikimate 3-phosphotransferase | H(+) + 3-phosphoshikimate + ADP ⇌ ATP + shikimate | intracellular | 2.7.1.71 | BCAN_RS09360 or MetaCyc_GJ7I_2055_MONOMER | -
MNXR59365_i: Shikimate:pyrroloquinoline-quinone 3-oxidoreductase | 3-Dehydroshikimate + pyrroloquinoline quinol(3-) ⇌ pyrroloquinoline quinone + shikimate | intracellular | 1.1.5.8, 1.1.99.25 | BCAN_RS09560 or BCAN_RS10290 or BCAN_RS11935 | -
MNXR10200_i: L-Phenylalanine:oxygen oxidoreductase (deaminating) | H2O + dioxygen + L-phenylalanine ⇌ NH4(+) + keto-phenylpyruvate + hydrogen peroxide | intracellular | 1.4.3.2 | BCAN_RS02940 or BCAN_RS06925 or hisC | -
MNXR14134_i: L-Tyrosine:oxygen oxidoreductase (deaminating) | H(+) + H2O + dioxygen + L-tyrosine zwitterion ⇌ H(+) + NH4(+) + 3-(4-hydroxyphenyl)pyruvate + hydrogen peroxide | intracellular | 1.4.3.2 | BCAN_RS02940 or BCAN_RS06925 or hisC | -
MNXR18726_i: L-tyrosine:pyruvate aminotransferase | pyruvate + L-tyrosine zwitterion ⇌ 3-(4-hydroxyphenyl)pyruvate + L-alanine zwitterion | intracellular | 2.6.1.58 | BCAN_RS02940 or BCAN_RS06925 or hisC | -
MNXR8072_i: L-phenylalanine:pyruvate aminotransferase | pyruvate + L-phenylalanine ⇌ keto-phenylpyruvate + L-alanine zwitterion | intracellular | 2.6.1.58 | BCAN_RS02940 or BCAN_RS06925 or hisC | -
MNXR1486_i: Phosphoenolpyruvate:D-erythrose-4-phosphate C-(1-carboxyvinyl)transferase (phosphate hydrolysing, 2-carboxy-2-oxoethyl-forming) | H2O + D-erythrose 4-phosphate(2-) + phosphoenolpyruvate ⇌ 7-phospho-2-dehydro-3-deoxy-D-arabino-heptonate + phosphate | intracellular | 2.5.1.54, 4.1.2.15 | BCAN_RS04700 or MetaCyc_GJ7I_1016_MONOMER | -
MNXR1594_i: 2-Dehydro-3-deoxy-D-arabino-heptonate 7-phosphate phosphate-lyase (cyclyzing) | (-)-3-dehydroquinate + phosphate ⇌ 7-phospho-2-dehydro-3-deoxy-D-arabino-heptonate | intracellular | 4.2.3.4, 4.6.1.3 | aroB or MetaCyc_GJ7I_2054_MONOMER | -
MNXR55047_i: N-(5-Phospho-D-ribosyl)anthranilate:pyrophosphate phosphoribosyl-transferase | anthranilate + 5-phosphoribosyl diphosphate ⇌ diphosphate(3-) + N-(5-phosphonato-beta-D-ribosyl)anthranilate | intracellular | 2.4.2.18 | trpD or MetaCyc_GJ7I_1147_MONOMER | -
MNXR4422_i: N-(5-Phospho-beta-D-ribosyl)anthranilate ketol-isomerase | N-(5-phosphonato-beta-D-ribosyl)anthranilate ⇌ 1-(2-carboxylatophenylamino)-1-deoxy-D-ribulose 5-phosphate(3-) | intracellular | 5.3.1.24 | BCAN_RS09750 or MetaCyc_GJ7I_2135_MONOMER | -
MNXR55233_i: 3-Dehydroquinate hydro-lyase | H2O + 3-Dehydroshikimate ⇌ (-)-3-dehydroquinate | intracellular | 4.2.1.10 | aroQ or MetaCyc_GJ7I_911_MONOMER | -
MNXR20817_i: 2-oxopropanal:D-fructose 1,6-bisphosphate glycerone-phosphotransferase | methylglyoxal + D-fructofuranose 1,6-bisphosphate(4-) ⇌ 1-deoxy-D-threo-hexo-2,5-diulose 6-phosphate + D-glyceraldehyde 3-phosphate | intracellular | 2.2.1.11 | MetaCyc_GJ7I_3082_MONOMER | -
MNXR55234_i: 3-dehydroshikimate hydro-lyase | 3-Dehydroshikimate ⇌ H2O + 3,4-dihydroxybenzoate | intracellular | 4.2.1.118 | - | -